A KEGG organism pathway
Organism: Halobacillus naozhouensis (Prokaryotes > Bacteria > Bacilli > Halobacillus)
Genes are placed on KEGG's reference pathway by orthology. The organism may not use every step.

Reactions:
- L-Methionine => S-Adenosyl-L-methionine. Orthophosphate + Diphosphate + S-Adenosyl-L-methionine <=> ATP + L-Methionine + H2O (R00177, EC 2.5.1.6). Catalysed by S-adenosylmethionine synthetase: metK (P9989_14340).
- cis-beta-D-Glucosyl-2-hydroxycinnamate => cis-2-Hydroxycinnamate. cis-beta-D-Glucosyl-2-hydroxycinnamate + H2O <=> cis-2-Hydroxycinnamate + D-Glucose (R04998, EC 3.2.1.21). Catalysed by beta-glucosidase: bglX (P9989_16510).
- 3-Dehydroshikimate => 3,5-Dehydroshikimate. 3-Dehydroshikimate + NADP+ <=> 3,5-Dehydroshikimate + NADPH + H+ (R12885, EC 1.1.1.25). Catalysed by shikimate dehydrogenase: aroE (P9989_13055).

Name of this pathway: Biosynthesis of various plant secondary metabolites - Halobacillus naozhouensis
KEGG pathway hnz00999
Class: Metabolism > Biosynthesis of other secondary metabolites
